A KEGG organism pathway
Organism: Gardnerella swidsinskii (Prokaryotes > Bacteria > Actinomycetota > Gardnerella)
Derived from the reference map by orthology, which does not show that the pathway is active here.

Reaction sequence 1:
1) D-Fructose 6-phosphate => D-Glucosamine 6-phosphate. L-Glutamine + D-Fructose 6-phosphate <=> L-Glutamate + D-Glucosamine 6-phosphate (R00768, EC 2.6.1.16). Catalysed by glutamine---fructose-6-phosphate transaminase (isomerizing): glmS (K9E37_01680).
2) D-Glucosamine 6-phosphate <=> alpha-D-Glucosamine 1-phosphate. alpha-D-Glucosamine 1-phosphate <=> D-Glucosamine 6-phosphate (R02060, EC 5.4.2.10). Catalysed by phosphoglucosamine mutase: glmM (K9E37_02165).
3) alpha-D-Glucosamine 1-phosphate => N-Acetyl-alpha-D-glucosamine 1-phosphate. Acetyl-CoA + alpha-D-Glucosamine 1-phosphate <=> CoA + N-Acetyl-alpha-D-glucosamine 1-phosphate (R05332, EC 2.3.1.157). Catalysed by bifunctional UDP-N-acetylglucosamine pyrophosphorylase / glucosamine-1-phosphate N-acetyltransferase: glmU (K9E37_01415).
4) N-Acetyl-alpha-D-glucosamine 1-phosphate => UDP-N-acetyl-alpha-D-glucosamine. UTP + N-Acetyl-alpha-D-glucosamine 1-phosphate <=> Diphosphate + UDP-N-acetyl-alpha-D-glucosamine (R00416, EC 2.7.7.23). Catalysed by bifunctional UDP-N-acetylglucosamine pyrophosphorylase / glucosamine-1-phosphate N-acetyltransferase: glmU.
5) UDP-N-acetyl-alpha-D-glucosamine => UDP-N-acetyl-3-(1-carboxyvinyl)-D-glucosamine. Phosphoenolpyruvate + UDP-N-acetyl-alpha-D-glucosamine <=> UDP-N-acetyl-3-(1-carboxyvinyl)-D-glucosamine + Orthophosphate (R00660, EC 2.5.1.7). Catalysed by UDP-N-acetylglucosamine 1-carboxyvinyltransferase: murA (K9E37_04150).
6) UDP-N-acetyl-3-(1-carboxyvinyl)-D-glucosamine => UDP-N-acetylmuramate. UDP-N-acetylmuramate + NAD+ <=> UDP-N-acetyl-3-(1-carboxyvinyl)-D-glucosamine + NADH + H+ (R03191, EC 1.3.1.98). Catalysed by UDP-N-acetylmuramate dehydrogenase: K9E37_04325. Alternatively: UDP-N-acetylmuramate + NADP+ <=> UDP-N-acetyl-3-(1-carboxyvinyl)-D-glucosamine + NADPH + H+ (R03192, EC 1.3.1.98). Catalysed by UDP-N-acetylmuramate dehydrogenase: K9E37_04325.

Reaction sequence 2:
1) alpha-D-Glucose => alpha-D-Glucose 6-phosphate. Polyphosphate + alpha-D-Glucose <=> Polyphosphate + alpha-D-Glucose 6-phosphate (R02189, EC 2.7.1.63). Catalysed by polyphosphate glucokinase: K9E37_00760.
2) alpha-D-Glucose 6-phosphate <=> D-Glucose 1-phosphate. D-Glucose 1-phosphate <=> alpha-D-Glucose 6-phosphate (R00959, EC 5.4.2.2). Catalysed by phosphoglucomutase: pgm (K9E37_04630).
3) D-Glucose 1-phosphate <=> UDP-glucose. UTP + D-Glucose 1-phosphate <=> Diphosphate + UDP-glucose (R00289, EC 2.7.7.9). Catalysed by UTP--glucose-1-phosphate uridylyltransferase: K9E37_00615.

Reaction sequence 3:
1) UDP-glucose <=> UDP-alpha-D-galactose (R00291, EC 5.1.3.2). Catalysed by UDP-glucose 4-epimerase: galE (K9E37_02020).
2) UDP-alpha-D-galactose <=> UDP-alpha-D-galactofuranose (R00505, EC 5.4.99.9). Catalysed by UDP-galactopyranose mutase: glf (K9E37_02310).

Further reactions:
- alpha-D-Glucose 6-phosphate <=> beta-D-Fructose 6-phosphate (R02740, EC 5.3.1.9). Catalysed by glucose-6-phosphate isomerase: pgi (K9E37_04840).
- alpha-D-Glucose 6-phosphate <=> D-Fructose 6-phosphate (R13199, EC 5.3.1.9). Catalysed by glucose-6-phosphate isomerase: pgi.
- UDP-L-arabinose <=> UDP-L-arabinofuranose (R09009, EC 5.4.99.9). Catalysed by UDP-galactopyranose mutase: glf.
- D-Fructose => D-Fructose 6-phosphate. ATP + D-Fructose <=> ADP + D-Fructose 6-phosphate (R00760, EC 2.7.1.4). Catalysed by fructokinase: K9E37_05425.

This pathway is Amino sugar and nucleotide sugar metabolism - Gardnerella swidsinskii.
KEGG pathway gsw00520
Class: Metabolism > Glycan biosynthesis and metabolism

Modules complete in this genome:
- UDP-Glc biosynthesis, Glc => UDP-Glc (M00549)
- UDP-GlcNAc biosynthesis, prokaryotes, Fru-6P => UDP-GlcNAc (M00909)
- UDP-MurNAc biosynthesis, Fru-6P => UDP-MurNAc (M00995)
- UDP-Galf biosynthesis, UDP-Glc => UDP-Galf (M01004)
